# AHYPO_002079 targets

Organism: Amaranthus hypochondriacus
Source: PlantRegMap
Method: promoter scan with the factor's binding motif, no further support

Genes with the motif in their promoter (419):
AHYPO_006438, AHYPO_003420, AHYPO_015279, AHYPO_006648, AHYPO_011921, AHYPO_008364, AHYPO_016018, AHYPO_022152, AHYPO_011117, AHYPO_003040, AHYPO_019250, AHYPO_005689, AHYPO_001332, AHYPO_022365, AHYPO_020027, AHYPO_014740, AHYPO_014339, AHYPO_021187, AHYPO_008582, AHYPO_011283, AHYPO_002410, AHYPO_015812, AHYPO_022679, AHYPO_022555, AHYPO_022353,
AHYPO_007060, AHYPO_021602, AHYPO_020919, AHYPO_016019, AHYPO_017624, AHYPO_015307, AHYPO_015088, AHYPO_014193, AHYPO_002098, AHYPO_009100, AHYPO_015915, AHYPO_012307, AHYPO_022464, AHYPO_010219, AHYPO_001084, AHYPO_017333, AHYPO_018576, AHYPO_019704, AHYPO_011350, AHYPO_022097, AHYPO_022407, AHYPO_015721, AHYPO_020930, AHYPO_011174, AHYPO_010867,
AHYPO_022009, AHYPO_018497, AHYPO_001936, AHYPO_005096, AHYPO_000195, AHYPO_019503, AHYPO_019436, AHYPO_018777, AHYPO_008324, AHYPO_012802, AHYPO_022574, AHYPO_013105, AHYPO_019187, AHYPO_000526, AHYPO_006041, AHYPO_007151, AHYPO_014763, AHYPO_003307, AHYPO_020732, AHYPO_011323, AHYPO_022030, AHYPO_021004, AHYPO_002727, AHYPO_017093, AHYPO_011326,
AHYPO_016569, AHYPO_009920, AHYPO_003163, AHYPO_019175, AHYPO_018431, AHYPO_004090, AHYPO_016537, AHYPO_019870, AHYPO_017160, AHYPO_012295, AHYPO_005527, AHYPO_002951, AHYPO_014663, AHYPO_014379, AHYPO_015202, AHYPO_018526, AHYPO_002102, AHYPO_020366, AHYPO_014393, AHYPO_002271, AHYPO_018276, AHYPO_020886, AHYPO_021006, AHYPO_013111, AHYPO_006449,
AHYPO_003433, AHYPO_016713, AHYPO_017673, AHYPO_009309, AHYPO_021235, AHYPO_015974, AHYPO_021464, AHYPO_019630, AHYPO_009175, AHYPO_016536, AHYPO_003982, AHYPO_019579, AHYPO_010522, AHYPO_004551, AHYPO_020298, AHYPO_006365, AHYPO_004099, AHYPO_015873, AHYPO_009757, AHYPO_014951, AHYPO_002278, AHYPO_009080, AHYPO_004440, AHYPO_004344, AHYPO_002799,
AHYPO_013354, AHYPO_014541, AHYPO_002671, AHYPO_014746, AHYPO_000251, AHYPO_000826, AHYPO_002506, AHYPO_010909, AHYPO_010620, AHYPO_017822, AHYPO_012296, AHYPO_012909, AHYPO_017348, AHYPO_009478, AHYPO_010747, AHYPO_020001, AHYPO_018390, AHYPO_017290, AHYPO_009845, AHYPO_018772, AHYPO_005123, AHYPO_020743, AHYPO_013080, AHYPO_007117, AHYPO_000223,
AHYPO_011308, AHYPO_017635, AHYPO_007756, AHYPO_002566, AHYPO_008240, AHYPO_021637, AHYPO_011220, AHYPO_017217, AHYPO_006978, AHYPO_021564, AHYPO_015060, AHYPO_019631, AHYPO_020587, AHYPO_019425, AHYPO_010565, AHYPO_001737, AHYPO_005221, AHYPO_006360, AHYPO_017561, AHYPO_001314, AHYPO_012122, AHYPO_020029, AHYPO_010226, AHYPO_008437, AHYPO_022581,
AHYPO_011436, AHYPO_021991, AHYPO_009193, AHYPO_011511, AHYPO_004742, AHYPO_005065, AHYPO_018752, AHYPO_000079, AHYPO_017735, AHYPO_011216, AHYPO_019657, AHYPO_009499, AHYPO_009203, AHYPO_001933, AHYPO_006523, AHYPO_005441, AHYPO_007524, AHYPO_018548, AHYPO_012536, AHYPO_004390, AHYPO_003085, AHYPO_012967, AHYPO_004020, AHYPO_022014, AHYPO_010918,
AHYPO_014028, AHYPO_003629, AHYPO_021244, AHYPO_022342, AHYPO_022913, AHYPO_010452, AHYPO_016146, AHYPO_011487, AHYPO_017044, AHYPO_015498, AHYPO_021792, AHYPO_007632, AHYPO_019428, AHYPO_011575, AHYPO_012116, AHYPO_002222, AHYPO_014052, AHYPO_021666, AHYPO_018743, AHYPO_002792, AHYPO_009183, AHYPO_016455, AHYPO_019341, AHYPO_010538, AHYPO_009235,
AHYPO_002189, AHYPO_012835, AHYPO_020853, AHYPO_019849, AHYPO_000558, AHYPO_012199, AHYPO_021284, AHYPO_016851, AHYPO_002507, AHYPO_001180, AHYPO_017601, AHYPO_020106, AHYPO_000649, AHYPO_008872, AHYPO_002210, AHYPO_001026, AHYPO_019070, AHYPO_005756, AHYPO_009068, AHYPO_004036, AHYPO_009199, AHYPO_016570, AHYPO_014289, AHYPO_007928, AHYPO_017258,
AHYPO_017909, AHYPO_001858, AHYPO_021024, AHYPO_002113, AHYPO_006490, AHYPO_022673, AHYPO_004882, AHYPO_006166, AHYPO_006847, AHYPO_011772, AHYPO_021346, AHYPO_022222, AHYPO_013614, AHYPO_020362, AHYPO_010715, AHYPO_003381, AHYPO_017869, AHYPO_015405, AHYPO_016630, AHYPO_002099, AHYPO_012540, AHYPO_015118, AHYPO_019157, AHYPO_019083, AHYPO_016302,
AHYPO_000338, AHYPO_009062, AHYPO_005498, AHYPO_011412, AHYPO_019844, AHYPO_013751, AHYPO_019663, AHYPO_021384, AHYPO_013079, AHYPO_007288, AHYPO_010379, AHYPO_022632, AHYPO_008499, AHYPO_018462, AHYPO_022557, AHYPO_010176, AHYPO_007001, AHYPO_003826, AHYPO_007059, AHYPO_011756, AHYPO_010610, AHYPO_004218, AHYPO_021422, AHYPO_004771, AHYPO_006030,
AHYPO_016480, AHYPO_009769, AHYPO_015479, AHYPO_013142, AHYPO_020123, AHYPO_006948, AHYPO_019234, AHYPO_022314, AHYPO_018933, AHYPO_019640, AHYPO_007065, AHYPO_006680, AHYPO_017920, AHYPO_000112, AHYPO_003706, AHYPO_010897, AHYPO_001028, AHYPO_012932, AHYPO_016668, AHYPO_021239, AHYPO_021679, AHYPO_022918, AHYPO_017241, AHYPO_007512, AHYPO_013976,
AHYPO_003747, AHYPO_000375, AHYPO_018023, AHYPO_019031, AHYPO_013129, AHYPO_009414, AHYPO_021847, AHYPO_013282, AHYPO_000983, AHYPO_004247, AHYPO_012398, AHYPO_009163, AHYPO_006046, AHYPO_019358, AHYPO_019443, AHYPO_007157, AHYPO_018595, AHYPO_016140, AHYPO_016468, AHYPO_006916, AHYPO_018163, AHYPO_017965, AHYPO_005675, AHYPO_005917, AHYPO_021192,
AHYPO_022341, AHYPO_002296, AHYPO_013571, AHYPO_005393, AHYPO_004508, AHYPO_004027, AHYPO_008362, AHYPO_016133, AHYPO_016447, AHYPO_007514, AHYPO_001266, AHYPO_022275, AHYPO_003280, AHYPO_020215, AHYPO_003303, AHYPO_021328, AHYPO_020877, AHYPO_021875, AHYPO_020250, AHYPO_010203, AHYPO_003166, AHYPO_017612, AHYPO_012740, AHYPO_011831, AHYPO_017529,
AHYPO_022762, AHYPO_007703, AHYPO_017226, AHYPO_021923, AHYPO_018876, AHYPO_016314, AHYPO_011090, AHYPO_019903, AHYPO_008820, AHYPO_001099, AHYPO_005961, AHYPO_022423, AHYPO_020254, AHYPO_019786, AHYPO_017365, AHYPO_002708, AHYPO_007882, AHYPO_006815, AHYPO_015215, AHYPO_001786, AHYPO_014460, AHYPO_005137, AHYPO_006574, AHYPO_006042, AHYPO_001792,
AHYPO_007869, AHYPO_014183, AHYPO_005837, AHYPO_015262, AHYPO_019140, AHYPO_013021, AHYPO_014569, AHYPO_018506, AHYPO_002149, AHYPO_004415, AHYPO_010976, AHYPO_017729, AHYPO_016194, AHYPO_010773, AHYPO_004962, AHYPO_022479, AHYPO_015081, AHYPO_010638, AHYPO_020761
